Peptidoglycan recycling in Noviherbaspirillum autotrophicum

Class: Cell wall biogenesis. Proteins placed by automatic annotation (unreviewed entries).

Member: anhydro-N-acetylmuramic acid kinase (EC 2.7.1.170). Genes: anmK (TSA66_10725, A0A0C2BSZ2)
  1,6-anhydro-N-acetyl-beta-muramate + ATP + H2O = N-acetyl-D-muramate 6-phosphate + ADP + H(+) [RHEA:24952]
Member: UDP-N-acetylmuramate L-alanyl-gamma-D-glutamyl-meso-2,6-diaminoheptanedioate ligase (EC 6.3.2.45). Genes: mpl (TSA66_10085, A0A0C1Y1Z7)
  UDP-N-acetyl-alpha-D-muramate + L-alanyl-gamma-D-glutamyl-meso-2,6-diaminopimelate + ATP = UDP-N-acetyl-alpha-D-muramoyl-L-alanyl-gamma-D-glutamyl-meso-2,6-diaminopimelate + ADP + phosphate + H(+) [RHEA:29563]
Other members. Genes: nagZ (TSA66_20450, A0A0C2BXA6)
